# Protein modification > glycosylation > O-linked glycosylation > serine/threonine O-linked glycosylation > N-acetylglucosamine transferase (SEC)

Organism: Zea mays
Source: MapMan bin assignment (PLAZA 5.0)

Genes assigned to this bin (1):
- LOC100381672 (uncharacterized LOC100381672)

Identifier: 18.1.2.2.2
Parent bin: Protein modification > glycosylation > O-linked glycosylation > serine/threonine O-linked glycosylation
